Fatty acid degradation - Chenopodium quinoa (quinoa)
KEGG pathway cqi00071
Organism: Chenopodium quinoa (quinoa) (Eukaryotes > Plants > Eudicots > Goosefoot family)
Derived from the reference map by orthology, which does not show that the pathway is active here.
Only part of this genome's gene assignments is listed here.
Class: Metabolism > Lipid metabolism

[beta-Oxidation (module M00087, complete in this genome)]
1. Palmitoyl-CoA => trans-Hexadec-2-enoyl-CoA. Palmitoyl-CoA + FAD <=> trans-Hexadec-2-enoyl-CoA + FADH2 (R01279, EC 1.3.3.6). Catalysed by acyl-CoA oxidase: 110682188, 110689989, 110710870, 110718230, 110722825, 110732363, 110733915.
2. trans-Hexadec-2-enoyl-CoA <=> (S)-3-Hydroxyhexadecanoyl-CoA. (S)-3-Hydroxyhexadecanoyl-CoA <=> trans-Hexadec-2-enoyl-CoA + H2O (R04738, EC 4.2.1.17). Catalysed by enoyl-CoA hydratase: 110697293, 110738220; enoyl-CoA hydratase/3-hydroxyacyl-CoA dehydrogenase: 110690998, 110707751.
3. (S)-3-Hydroxyhexadecanoyl-CoA <=> 3-Oxopalmitoyl-CoA. (S)-3-Hydroxyhexadecanoyl-CoA + NAD+ <=> 3-Oxopalmitoyl-CoA + NADH + H+ (R04737, EC 1.1.1.211, 1.1.1.35). Catalysed by enoyl-CoA hydratase/3-hydroxyacyl-CoA dehydrogenase: 110690998, 110707751.
4. 3-Oxopalmitoyl-CoA <=> Tetradecanoyl-CoA + Acetyl-CoA. Reaction R03991.
5. Tetradecanoyl-CoA => trans-Tetradec-2-enoyl-CoA. Tetradecanoyl-CoA + FAD <=> trans-Tetradec-2-enoyl-CoA + FADH2 (R03990, EC 1.3.3.6). Catalysed by acyl-CoA oxidase: 110682188, 110689989, 110710870, 110718230, 110722825, 110732363, 110733915.
6. trans-Tetradec-2-enoyl-CoA <=> (S)-3-Hydroxytetradecanoyl-CoA. (S)-3-Hydroxytetradecanoyl-CoA <=> trans-Tetradec-2-enoyl-CoA + H2O (R04740, EC 4.2.1.17). Catalysed by enoyl-CoA hydratase: 110697293, 110738220; enoyl-CoA hydratase/3-hydroxyacyl-CoA dehydrogenase: 110690998, 110707751.
7. (S)-3-Hydroxytetradecanoyl-CoA <=> 3-Oxotetradecanoyl-CoA. (S)-3-Hydroxytetradecanoyl-CoA + NAD+ <=> 3-Oxotetradecanoyl-CoA + NADH (R04739, EC 1.1.1.211, 1.1.1.35). Catalysed by enoyl-CoA hydratase/3-hydroxyacyl-CoA dehydrogenase: 110690998, 110707751.
8. 3-Oxotetradecanoyl-CoA <=> Lauroyl-CoA + Acetyl-CoA. Reaction R03858.
9. Lauroyl-CoA => 2-trans-Dodecenoyl-CoA. Lauroyl-CoA + FAD <=> 2-trans-Dodecenoyl-CoA + FADH2 (R03857, EC 1.3.3.6). Catalysed by acyl-CoA oxidase: 110682188, 110689989, 110710870, 110718230, 110722825, 110732363, 110733915.
10. 2-trans-Dodecenoyl-CoA <=> (S)-3-Hydroxydodecanoyl-CoA. (S)-3-Hydroxydodecanoyl-CoA <=> 2-trans-Dodecenoyl-CoA + H2O (R04170, EC 4.2.1.17). Catalysed by enoyl-CoA hydratase: 110697293, 110738220; enoyl-CoA hydratase/3-hydroxyacyl-CoA dehydrogenase: 110690998, 110707751.
11. (S)-3-Hydroxydodecanoyl-CoA <=> 3-Oxododecanoyl-CoA. (S)-3-Hydroxydodecanoyl-CoA + NAD+ <=> 3-Oxododecanoyl-CoA + NADH + H+ (R04741, EC 1.1.1.211, 1.1.1.35). Catalysed by enoyl-CoA hydratase/3-hydroxyacyl-CoA dehydrogenase: 110690998, 110707751.
12. 3-Oxododecanoyl-CoA <=> Decanoyl-CoA + Acetyl-CoA. Reaction R04742.
13. Decanoyl-CoA => trans-Dec-2-enoyl-CoA. Decanoyl-CoA + FAD <=> trans-Dec-2-enoyl-CoA + FADH2 (R04754, EC 1.3.3.6). Catalysed by acyl-CoA oxidase: 110682188, 110689989, 110710870, 110718230, 110722825, 110732363, 110733915.
14. trans-Dec-2-enoyl-CoA <=> (S)-Hydroxydecanoyl-CoA. (S)-Hydroxydecanoyl-CoA <=> trans-Dec-2-enoyl-CoA + H2O (R04744, EC 4.2.1.17). Catalysed by enoyl-CoA hydratase: 110697293, 110738220; enoyl-CoA hydratase/3-hydroxyacyl-CoA dehydrogenase: 110690998, 110707751.
15. (S)-Hydroxydecanoyl-CoA <=> 3-Oxodecanoyl-CoA. (S)-Hydroxydecanoyl-CoA + NAD+ <=> 3-Oxodecanoyl-CoA + NADH + H+ (R04743, EC 1.1.1.211, 1.1.1.35). Catalysed by enoyl-CoA hydratase/3-hydroxyacyl-CoA dehydrogenase: 110690998, 110707751.
16. 3-Oxodecanoyl-CoA <=> Octanoyl-CoA + Acetyl-CoA. Reaction R03778.
17. Octanoyl-CoA => trans-Oct-2-enoyl-CoA. Octanoyl-CoA + FAD <=> trans-Oct-2-enoyl-CoA + FADH2 (R03777, EC 1.3.3.6). Catalysed by acyl-CoA oxidase: 110682188, 110689989, 110710870, 110718230, 110722825, 110732363, 110733915.
18. trans-Oct-2-enoyl-CoA <=> (S)-3-Hydroxyoctanoyl-CoA. (S)-3-Hydroxyoctanoyl-CoA <=> trans-Oct-2-enoyl-CoA + H2O (R04746, EC 4.2.1.17). Catalysed by enoyl-CoA hydratase: 110697293, 110738220; enoyl-CoA hydratase/3-hydroxyacyl-CoA dehydrogenase: 110690998, 110707751.
19. (S)-3-Hydroxyoctanoyl-CoA <=> 3-Oxooctanoyl-CoA. (S)-3-Hydroxyoctanoyl-CoA + NAD+ <=> 3-Oxooctanoyl-CoA + NADH + H+ (R04745, EC 1.1.1.211, 1.1.1.35). Catalysed by enoyl-CoA hydratase/3-hydroxyacyl-CoA dehydrogenase: 110690998, 110707751.
20. 3-Oxooctanoyl-CoA <=> Hexanoyl-CoA + Acetyl-CoA. Reaction R04747.
21. Hexanoyl-CoA => trans-Hex-2-enoyl-CoA. Hexanoyl-CoA + FAD <=> trans-Hex-2-enoyl-CoA + FADH2 (R04751, EC 1.3.3.6). Catalysed by acyl-CoA oxidase: 110682188, 110689989, 110710870, 110718230, 110722825, 110732363, 110733915.
22. trans-Hex-2-enoyl-CoA <=> (S)-Hydroxyhexanoyl-CoA. (S)-Hydroxyhexanoyl-CoA <=> trans-Hex-2-enoyl-CoA + H2O (R04749, EC 4.2.1.17). Catalysed by enoyl-CoA hydratase: 110697293, 110738220; enoyl-CoA hydratase/3-hydroxyacyl-CoA dehydrogenase: 110690998, 110707751.
23. (S)-Hydroxyhexanoyl-CoA <=> 3-Oxohexanoyl-CoA. (S)-Hydroxyhexanoyl-CoA + NAD+ <=> 3-Oxohexanoyl-CoA + NADH + H+ (R04748, EC 1.1.1.211, 1.1.1.35). Catalysed by enoyl-CoA hydratase/3-hydroxyacyl-CoA dehydrogenase: 110690998, 110707751.
24. 3-Oxohexanoyl-CoA <=> Butanoyl-CoA + Acetyl-CoA. Acetyl-CoA + Butanoyl-CoA <=> CoA + 3-Oxohexanoyl-CoA (R01177, EC 2.3.1.9). Catalysed by acetyl-CoA C-acetyltransferase: 110707017, 110712141, 110730839, 110735521.
25. Butanoyl-CoA => Crotonoyl-CoA. Butanoyl-CoA + FAD <=> FADH2 + Crotonoyl-CoA (R01175, EC 1.3.3.6). Catalysed by acyl-CoA oxidase: 110682188, 110689989, 110710870, 110718230, 110722825, 110732363, 110733915.
26. Crotonoyl-CoA <=> (S)-3-Hydroxybutanoyl-CoA. (S)-3-Hydroxybutanoyl-CoA <=> Crotonoyl-CoA + H2O (R03026, EC 4.2.1.17). Catalysed by enoyl-CoA hydratase: 110697293, 110738220; enoyl-CoA hydratase/3-hydroxyacyl-CoA dehydrogenase: 110690998, 110707751.
27. (S)-3-Hydroxybutanoyl-CoA <=> Acetoacetyl-CoA. (S)-3-Hydroxybutanoyl-CoA + NAD+ <=> Acetoacetyl-CoA + NADH + H+ (R01975, EC 1.1.1.35). Catalysed by enoyl-CoA hydratase/3-hydroxyacyl-CoA dehydrogenase: 110690998, 110707751.
28. Acetoacetyl-CoA <=> Acetyl-CoA. 2 Acetyl-CoA <=> CoA + Acetoacetyl-CoA (R00238, EC 2.3.1.9). Catalysed by acetyl-CoA C-acetyltransferase: 110707017, 110712141, 110730839, 110735521.

[Further reactions]
- Hexadecanoic acid <=> Palmitoyl-CoA. ATP + Hexadecanoic acid + CoA <=> AMP + Palmitoyl-CoA + Diphosphate (R01280, EC 6.2.1.3). Catalysed by long-chain-fatty-acid---CoA ligase: 110708624, 110709784, 110719676, 110724630, 110730844, 110732999, 110736914.
- Primary alcohol <=> Aldehyde. Primary alcohol + NAD+ <=> Aldehyde + NADH + H+ (R00623, EC 1.1.1.1). Catalysed by alcohol dehydrogenase: 110733184; S-(hydroxymethyl)glutathione dehydrogenase / alcohol dehydrogenase: 110699057, 110699058, 110721625, 110728039; alcohol dehydrogenase class-P: 110725791, 110731861.
- Aldehyde <=> Fatty acid. Aldehyde + NAD+ + H2O <=> Fatty acid + NADH + H+ (R00631, EC 1.2.1.3). Catalysed by aldehyde dehydrogenase (NAD+): 110685874, 110685890, 110686663, 110694133, 110694134, 110694135, 110696021, 110696022, 110700413, 110701311, 110708489, 110709762, 110724605, 110736643; aldehyde dehydrogenase family 7 member A1: 110684394, 110688075.

[Modules complete in this genome]
- beta-Oxidation, acyl-CoA synthesis (M00086)
- beta-Oxidation (M00087)
